Lycopene catabolism

Organism: Brassica juncea
Source: Plant Reactome R-BJU-9609352; GO: lycopene catabolic process (GO:1901176)

Inferred computationally, by protein orthology, from the curated rice pathway; names of forms and residue numbers follow that pathway's proteins.

Parent pathway: Secondary metabolism

Steps (the source gives no order):

1. 4,8,13-trimethylhexadeca-heptaenedial biosynthesis from lycopene
Equation: trans-lycopene + O2 -> pseudoionone + 4,8,13-trimethylhexadeca-heptaenedial
Location: plastid stroma
Where:
  trans-lycopene = lycopene

2. 4,9,13-trimethyltetradeca-2,4,6,8,10,12-hexaene-1,14-dial biosynthesis from lycopene
Equation: trans-lycopene + O2 -> pseudoionone + 4,9,13-trimethyltetradeca-2,4,6,8,10,12-hexaene-1,14-dial
Location: plastid stroma

3. 4,9-dimethyldodeca-2,4,6,8,10-pentaene-1,12-dial biosynthesis from lycopene
Equation: trans-lycopene + O2 -> pseudoionone + 4,9-dimethyldodeca-2,4,6,8,10-pentaene-1,12-dial
Location: plastid stroma
Catalysed by: Homologues of CCD1 [cytosol], carotenoid dioxygenase activity
Where:
  4,9-dimethyldodeca-2,4,6,8,10-pentaene-1,12-dial = 4,9-dimethyldodeca-2,4,6,8,10-pentaenedial
  Homologues of CCD1 = any of BjuB06g06720S, BjuA09g12000S, BjuA09g11990S, BjuA04g00040S

Genes (4): BjuA04g00040S, BjuA09g11990S, BjuA09g12000S, BjuB06g06720S